Organism: Mus musculus (translated from human by orthology)

Regulation collected from pathway and interaction resources:
- Ar (Androgen receptor) regulates transcription of [this gene product] [HTRIdb; PMID 20610535]
- Atf2 (Cyclic AMP-dependent transcription factor ATF-2) represses transcription of [this gene product] [SIGNOR; PMID 33861966]
- Atf4 (Cyclic AMP-dependent transcription factor ATF-4) induces transcription of [this gene product] [ExTRI, NTNU.Curated; PMID 23663782]
- Foxp3 (Forkhead box protein P3) regulates transcription of [this gene product] [HTRIdb; PMID 20554955]

Target: Sirt4
Identifier: Q8R216
Protein name: NAD-dependent protein lipoamidase sirtuin-4, mitochondrial